Gluconeogenesis in Paracidovorax wautersii

Class: Carbohydrate biosynthesis. Proteins placed by automatic annotation (unreviewed entries).

Member: phosphoenolpyruvate carboxykinase (GTP) (EC 4.1.1.32). Genes: pckG (SAMN04489711_102308, A0A1I2AYD1)
  oxaloacetate + GTP = phosphoenolpyruvate + GDP + CO2 [RHEA:10388]
Member: pyruvate, water dikinase (EC 2.7.9.2). Genes: SAMN04489711_107174 (A0A1I2EIV6)
  pyruvate + ATP + H2O = phosphoenolpyruvate + AMP + phosphate + 2 H(+) [RHEA:11364]
Member: glucose-6-phosphate isomerase (EC 5.3.1.9). Genes: pgi (SAMN04489711_11256, A0A1I2FV91)
  alpha-D-glucose 6-phosphate = beta-D-fructose 6-phosphate [RHEA:11816]
Member: triose-phosphate isomerase (EC 5.3.1.1). Genes: tpiA (SAMN04489711_101465, A0A1I2A3S0)
  D-glyceraldehyde 3-phosphate = dihydroxyacetone phosphate [RHEA:18585]
